A KEGG organism pathway
Organism: Chiloscyllium punctatum (brownbanded bambooshark) (Eukaryotes > Animals > other Vertebrates > Cartilaginous fishes)
The steps and any description are KEGG's general ones. This genome's genes are matched to them by orthology.

## Genes
- 140457938: dihydrofolate reductase [K00287; EC 1.5.1.3]
- dhfr (140483767): dihydrofolate reductase [K00287; EC 1.5.1.3]
- bhmt (140496465): betaine-homocysteine S-methyltransferase [K00544; EC 2.1.1.5]
- 140481665: homocysteine S-methyltransferase [K00547; EC 2.1.1.10]
- mtr (140482855): 5-methyltetrahydrofolate--homocysteine methyltransferase [K00548; EC 2.1.1.13]
- shmt1 (140464322): glycine hydroxymethyltransferase [K00600; EC 2.1.2.1]
- fpgs (140469298): folylpolyglutamate synthase [K01930; EC 6.3.2.17]
- mthfs (140468836): 5-formyltetrahydrofolate cyclo-ligase [K01934; EC 6.3.3.2]
- abcc1 (140464717): ATP-binding cassette, subfamily C (CFTR/MRP), member 1 [K05665; EC 7.6.2.3]
- abcc3 (140464171): ATP-binding cassette, subfamily C (CFTR/MRP), member 3 [K05667]
- abcc5 (140478870): ATP-binding cassette, subfamily C (CFTR/MRP), member 5 [K05668]
- 140495844: ATP-binding cassette, subfamily C (CFTR/MRP), member 5 [K05668]
- abcc4 (140481527): ATP-binding cassette, subfamily C (CFTR/MRP), member 4 [K05673]
- 140463277: broad substrate specificity ATP-binding cassette transporter ABCG2-like [K05681]
- 140485451: broad substrate specificity ATP-binding cassette transporter ABCG2-like [K05681]
- abcg2a (140485562): (RefSeq) broad substrate specificity ATP-binding cassette transporter ABCG2 [K05681]
- 140457042: MFS transporter, OCT family, solute carrier family 22 (organic anion transporter), member 6 [K08203]
- folr (140481094): folate receptor [K13649]
- slco2b1 (140481106): solute carrier organic anion transporter family, member 2B [K14352]
- naalad2 (140481495): glutamate carboxypeptidase II (folate hydrolase 1) [K14592; EC 3.4.17.21]
- slc19a1 (140481876): solute carrier family 19 (folate transporter), member 1 [K14609]
- 140482827: MFS transporter, PCFT/HCP family, solute carrier family 46 (folate transporter), member 1 [K14613]
- slc46a1 (140491628): MFS transporter, PCFT/HCP family, solute carrier family 46 (folate transporter), member 1 [K14613]
- mthfr (140487037): methylenetetrahydrofolate reductase (NADPH) [K25004; EC 1.5.1.53]

The pathway described above: Folate transport and metabolism - Chiloscyllium punctatum (brownbanded bambooshark)
KEGG pathway cpun04981
Class: Organismal Systems > Digestive system
